Toll and Imd signaling pathway - Puntigrus tetrazona (Sumatra barb)
KEGG pathway ptet04624
Organism: Puntigrus tetrazona (Sumatra barb) (Eukaryotes > Animals > Fishes > Cypriniformes)
Derived from the reference map by orthology, which does not show that the pathway is active here.
Class: Organismal Systems > Immune system

[Interactions and regulation (reference wiring, genes placed by orthology)]
irak4 binds myd88 and irak1.
irak1 activates nfkbiaa group (nfkbiaa, nfkbiab, 122325011 [NFKBIA], 122325143 [NFKBIA]) by phosphorylation.
nfkbiaa group binds rel.
fbxw11b/fbxw11a activates nfkbiaa group by ubiquitination.
duox activates Hydrogen peroxide.
mapk12b group (mapk12b, mapk11, mapk14a, mapk13, mapk14b, mapk12a, zgc:171775) activates atf2 by phosphorylation.
ube2d4 group (ube2d4, ube2d1b, ube2d3, ube2d2l, ube2d2, ube2d1a) binds ube2v2/ube2v1/122330170 [UBE2V] and birc2.
ube2v2/ube2v1/122330170 [UBE2V] binds ube2nb/ube2na.
birc2 binds ube2nb/ube2na.
birc2 binds casp22 group (casp22, casp8, casp8l1, casp10, 122346881 [CASP8]) (ubiquitination).
casp22 group binds fadd.
map3k7 activates map2k7 by phosphorylation.
map3k7 binds tab2.
map2k7 activates mapk9 group (mapk9, mapk10, mapk8b, mapk8a) by phosphorylation.
ikbkb activates nfkb1 by phosphorylation.
faf1 inhibits nfkb1.

[Genes]
pglyrp5 (122323120): peptidoglycan recognition protein [K01446]
pglyrp6 (122341441): peptidoglycan recognition protein [K01446]
pglyrp2 (122346699): peptidoglycan recognition protein [K01446]
fadd (122348403): FAS-associated death domain protein [K02373]
nfkb1 (122357311): nuclear factor NF-kappa-B p105 subunit [K02580]
fbxw11b (122352575): F-box and WD repeat domain-containing 11-B isoform X1 [K03362]
fbxw11a (122358052): F-box and WD repeat domain-containing 11-A isoform X1 [K03362]
casp22 (122345575): caspase-22 [K04398; EC 3.4.22.61]
122346881: caspase 8 [K04398; EC 3.4.22.61]
casp8 (122346883): caspase-8 [K04398; EC 3.4.22.61]
casp8l1 (122346884): caspase 8, apoptosis-related cysteine peptidase, like 1 isoform X1 [K04398; EC 3.4.22.61]
casp10 (122351455): caspase-8 [K04398; EC 3.4.22.61]
tab2 (122324605): TGF-beta-activated kinase 1 and MAP3K7-binding protein 2 isoform X1 [K04404]
map3k7 (122324727): mitogen-activated protein kinase kinase kinase 7 isoform X1 [K04427; EC 2.7.11.25]
122356415: LOW QUALITY PROTEIN: mitogen-activated protein kinase kinase kinase 4-like [K04428; EC 2.7.11.25]
map3k4 (122356416): LOW QUALITY PROTEIN: mitogen-activated protein kinase kinase kinase 4 [K04428; EC 2.7.11.25]
map2k7 (122345306): dual specificity mitogen-activated protein kinase kinase 7 isoform X1 [K04431; EC 2.7.12.2]
mapk9 (122326296): mitogen-activated protein kinase 9 isoform X1 [K04440; EC 2.7.11.24]
mapk10 (122326583): mitogen-activated protein kinase 10 isoform X1 [K04440; EC 2.7.11.24]
mapk8b (122333386): mitogen-activated protein kinase 8 isoform X1 [K04440; EC 2.7.11.24]
mapk8a (122356615): mitogen-activated protein kinase 8 isoform X1 [K04440; EC 2.7.11.24]
zgc:171775 (122328952): STKc_p38 domain-containing protein [K04441; EC 2.7.11.24]
mapk12b (122342450): mitogen-activated protein kinase 12b [K04441; EC 2.7.11.24]
mapk11 (122343362): mitogen-activated protein kinase 11 [K04441; EC 2.7.11.24]
mapk14a (122350211): mitogen-activated protein kinase 14A isoform X1 [K04441; EC 2.7.11.24]
mapk13 (122350837): mitogen-activated protein kinase 13 [K04441; EC 2.7.11.24]
mapk14b (122353563): mitogen-activated protein kinase 14B isoform X1 [K04441; EC 2.7.11.24]
mapk12a (122362974): mitogen-activated protein kinase 12 [K04441; EC 2.7.11.24]
jun (122324581): transcription factor AP-1 [K04448]
june (122344965): junE proto-oncogene, AP-1 transcription factor subunit [K04448]
atf2 (122351902): cyclic AMP-dependent transcription factor ATF-2 isoform X1 [K04450]
myd88 (122329857): myeloid differentiation primary response protein MyD88 [K04729]
irak1 (122350483): interleukin-1 receptor-associated kinase 1 [K04730; EC 2.7.11.1]
irak4 (122330912): interleukin-1 receptor-associated kinase 4 isoform X1 [K04733; EC 2.7.11.1]
nfkbiaa (122324850): LOW QUALITY PROTEIN: nuclear factor of kappa light polypeptide gene enhancer in B-cells inhibitor, alpha a [K04734]
122325011: NF-kappa-B inhibitor alpha-like [K04734]
122325143: NF-kappa-B inhibitor alpha-like [K04734]
nfkbiab (122362103): nuclear factor of kappa light polypeptide gene enhancer in B-cells inhibitor, alpha b [K04734]
ube2d4 (122350774): ubiquitin-conjugating enzyme E2 D4 [K06689; EC 2.3.2.23]
ube2d1b (122355485): ubiquitin-conjugating enzyme E2 D1b [K06689; EC 2.3.2.23]
ube2d3 (122356900): ubiquitin-conjugating enzyme E2 D3 isoform X1 [K06689; EC 2.3.2.23]
ube2d2l (122357312): ubiquitin-conjugating enzyme E2D 2 (UBC4/5 homolog, yeast), like isoform X1 [K06689; EC 2.3.2.23]
ube2d2 (122357462): ubiquitin-conjugating enzyme E2 D2 [K06689; EC 2.3.2.23]
ube2d1a (122361576): ubiquitin-conjugating enzyme E2 D1a [K06689; EC 2.3.2.23]
ikbkb (122350917): inhibitor of nuclear factor kappa-B kinase subunit beta [K07209; EC 2.7.11.10]
rel (122356834): proto-oncogene c-Rel [K09254]
ank2a (122342643): ankyrin-2 [K09255]
ank2b (122347997): ankyrin-2 [K09255]
ube2nb (122333187): ubiquitin-conjugating enzyme E2Nb [K10580; EC 2.3.2.23]
ube2na (122363086): ubiquitin-conjugating enzyme E2Na [K10580; EC 2.3.2.23]
ube2v2 (122330071): ubiquitin-conjugating enzyme E2 variant [K10704]
122330170: ubiquitin-conjugating enzyme E2 variant [K10704]
ube2v1 (122354414): ubiquitin-conjugating enzyme E2 variant [K10704]
duox (122330495): dual oxidase [K13411; EC 1.6.3.1, 1.11.1.-]
birc2 (122326132): baculoviral IAP repeat-containing protein 2 isoform X1 [K16060]
faf1 (122350800): FAS-associated factor 1 [K20703]
